Lanosterol biosynthesis in Talaromyces rugulosus

Class: Terpene metabolism. Proteins placed by automatic annotation (unreviewed entries).

Sub-pathway: lanosterol from farnesyl diphosphate
Step 1 of 3: squalene synthase (EC 2.5.1.21). Genes: TRUGW13939_11746 (A0A7H8RFR9)
  2 (2E,6E)-farnesyl diphosphate + NADH + H(+) = squalene + 2 diphosphate + NAD(+) [RHEA:32299]
  2 (2E,6E)-farnesyl diphosphate + NADPH + H(+) = squalene + 2 diphosphate + NADP(+) [RHEA:32295]
Step 2 of 3: squalene monooxygenase (EC 1.14.14.17). Genes: TRUGW13939_08216 (A0A7H8R3Z6)
  squalene + reduced [NADPH--hemoprotein reductase] + O2 = (S)-2,3-epoxysqualene + oxidized [NADPH--hemoprotein reductase] + H2O + H(+) [RHEA:25282]
